Pathway: Fructose and mannose metabolism - Mycoplasmopsis canis PG 14
KEGG pathway mck00051
Organism: Mycoplasmopsis canis PG 14 (Prokaryotes > Bacteria > Mycoplasmatota > Mycoplasmopsis)
Derived from the reference map by orthology, which does not show that the pathway is active here.
Class: Metabolism > Carbohydrate metabolism

[Reactions]
- D-Fructose 6-phosphate => D-Fructose 1,6-bisphosphate. ATP + D-Fructose 6-phosphate <=> ADP + D-Fructose 1,6-bisphosphate (R00756, EC 2.7.1.11). Catalysed by 6-phosphofructokinase 1: AXW82_00325.
- D-Fructose 1,6-bisphosphate <=> D-Glyceraldehyde 3-phosphate. D-Fructose 1,6-bisphosphate <=> Glycerone phosphate + D-Glyceraldehyde 3-phosphate (R01068, EC 4.1.2.13). Catalysed by fructose-bisphosphate aldolase, class II: AXW82_01965.
- D-Glyceraldehyde 3-phosphate <=> Glycerone phosphate (R01015, EC 5.3.1.1). Catalysed by triosephosphate isomerase (TIM): AXW82_00250.
- D-Fructose 1-phosphate <=> Glycerone phosphate + D-Glyceraldehyde (R02568, EC 4.1.2.13). Catalysed by fructose-bisphosphate aldolase, class II: AXW82_01965.
- D-Fructose 1-phosphate => D-Fructose 1,6-bisphosphate. ATP + D-Fructose 1-phosphate <=> ADP + D-Fructose 1,6-bisphosphate (R13203, EC 2.7.1.56). Catalysed by 1-phosphofructokinase: AXW82_02485.
- D-Fructose => D-Fructose 1-phosphate. Protein N(pi)-phospho-L-histidine + D-Fructose <=> Protein histidine + D-Fructose 1-phosphate (R03232, EC 2.7.1.202). Catalysed by fructose PTS system EIIBC or EIIC component: AXW82_02490.
- D-Allose 6-phosphate <=> D-Allulose 6-phosphate (R09030, EC 5.3.1.6). Catalysed by ribose 5-phosphate isomerase B: AXW82_01425.
